superpathway of pyrimidine deoxyribonucleotides de novo biosynthesis (E. coli)

Organism: Capsicum annuum
Source: CannuumCyc enzyme list, placed on PMN pathways by enzyme name (computationally predicted pathway/genome database)

Steps:
[pyrimidine deoxyribonucleotides de novo biosynthesis II]
1. formate + CTP + H+ => dCTP + CO2 + H2O (EC 1.1.98.6; RXN0-723)
   no enzyme is linked to this step in the database
2. H+ + H2O + dCTP => ammonium + dUTP (EC 3.5.4.13; DCTP-DEAM-RXN)
   no enzyme is linked to this step in the database
3. formate + UTP + H+ => dUTP + CO2 + H2O (EC 1.1.98.6; RXN0-724)
   no enzyme is linked to this step in the database
4. dUTP + H2O => H+ + dUMP + diphosphate (EC 3.6.1.23, 3.6.1.9; DUTP-PYROP-RXN)
   enzyme: dUTP diphosphatase, encoded by CA08g12630, CA08g10880
   follows step 2
5. a 5,10-methylenetetrahydrofolate + dUMP => dTMP + a 7,8-dihydrofolate (EC 2.1.1.45; THYMIDYLATESYN-RXN)
   enzyme: thymidylate synthase, encoded by CA01g05190
6. ATP + dTMP => ADP + dTDP (EC 2.7.4.12, 2.7.4.13, 2.7.4.9; DTMPKI-RXN)
   enzyme: dTMP kinase, encoded by CA05g16560, CA07g10720
7. ATP + dTDP => ADP + dTTP (EC 2.7.4.6; DTDPKIN-RXN)
   no enzyme is linked to this step in the database
8. CDP + a reduced NrdH glutaredoxin-like protein => dCDP + an oxidized NrdH glutaredoxin-like protein + H2O (EC 1.17.4.1; RIBONUCLEOSIDE-DIP-REDUCTII-RXN)
   no enzyme is linked to this step in the database
   follows step 12
9. UDP + a reduced NrdH glutaredoxin-like protein => dUDP + an oxidized NrdH glutaredoxin-like protein + H2O (EC 1.17.4.1; RXN0-722)
   no enzyme is linked to this step in the database
[pyrimidine deoxyribonucleotides de novo biosynthesis I]
10. UDP + a reduced thioredoxin => dUDP + an oxidized thioredoxin + H2O (EC 1.17.4.1; UDPREDUCT-RXN)
   enzyme: ribonucleoside-diphosphate reductase, encoded by CA12g08490, CA01g24220, CA02g30830, CA05g02600
11. ATP + dUDP => ADP + dUTP (EC 2.7.4.6; DUDPKIN-RXN)
   no enzyme is linked to this step in the database
12. H2O + CTP => H+ + phosphate + CDP (EC 3.6.1.15; RXN-12195)
   no enzyme is linked to this step in the database
13. CDP + a reduced thioredoxin => dCDP + an oxidized thioredoxin + H2O (EC 1.17.4.1; CDPREDUCT-RXN)
   enzyme: ribonucleoside-diphosphate reductase, encoded by CA12g08490, CA01g24220, CA02g30830, CA05g02600
14. ATP + dCDP => ADP + dCTP (EC 2.7.4.6; DCDPKIN-RXN)
   no enzyme is linked to this step in the database

Genes (9): CA08g12630, CA08g10880, CA01g05190, CA05g16560, CA07g10720, CA12g08490, CA01g24220, CA02g30830, CA05g02600

Identifier: PWY0-166
Pathway class: Pyrimidine Deoxyribonucleotide De Novo Biosynthesis
Sub-pathways: pyrimidine deoxyribonucleotides de novo biosynthesis II; pyrimidine deoxyribonucleotides de novo biosynthesis I
Evidence in the reference record: experimental

Summary (from the reference record of this pathway):
General background: The de novo biosynthesis of pyrimidine deoxyribonucleotides concerns the conversion and interconversion of the pyrimidine ribonucleotides, i.e. UDP and CDP (compare pyrimidine ribonucleotides interconversion) to their various deoxy derivatives. Pyrimidine deoxyribonucleotides are building stones of the DNA and are involved in many other cellular processes considered of vital importance for plant growth and development [PMID 16669783] [PMID 14977572]. About the pathway: Many of the enzymes involved in this pathway have not yet been characterized in Arabidopsis thaliana or in other plants in general. Insofar the pathway as a whole is not fully supported by the scientific literature. Some of the enzymes such as nucleoside-diphosphate kinases (NDK's) contributing to the depicted pathway may overlap functionally with other similar pathways. The AtNDK-2 participating in the modification of pyrimidine and purine nucleotides [PMID 12506203] [PMID 15465053] has been identified and characterized in Arabidopsis thaliana, however, the full biochemical scope in terms of suitable substrates and involvement in other biosyntheses still awaits further research. It has already been shown that NDK's influence phytochrome mediated growth and developmental processes [PMID 15561724], interact with mitogen-activated protein kinases (MAPKs) to mitigate environmental stress caused by reactive oxygen species (ROS) [PMID 12506203] and are involved in auxin-regulated processes [PMID 15927941]. The bi-functional dihydrofolat reductase (DHFR)/thymidylate synthase (TS) involved in the interconversion of dUMP and dTMP pyrimidines has been identified in Arabidopsis however its biochemically characterization remains to be carried out [PMID 8374616]. One of the enzymes committed to catalyze the first steps in this pathway, the interconversion of pyrimidines such as UDP and CDP to their deoxygenated form, i.e. ribonucleotide reductase (RNR - EC 1.17.4.1) has been found to form a heterodimer consisting of two R1 (large subunit) and two R2 (small subunit) components. The large subunit of RNR is encoded by a single gene in Arabidopsis [PMID 7821432] whereas the small subunit of RNR is encoded by a small gene family of three genes [PMID 16399800]. Both subunits have been isolated and characterized [PMID 17346262] and their molecular function to express ribonucleotide reductase activity demonstrated as a protein complex [PMID 10542051].
